Galactose metabolism in unclassified Sutterella (metagenomic species pangenome msp_1419)
Subsystem of Gut microbiome atlas model msp_1419, a genome-scale metabolic model of unclassified Sutterella (metagenomic species pangenome msp_1419). It holds 3 reactions.
The model file names no subsystems; reactions are grouped by the subsystem or pathway that their identifiers have in BiGG, VMH, KEGG or MetaCyc, so a group may be only a fragment of its pathway.

1. UDPglucose 4-epimerase, EC 5.1.3.2
   UDP-glucose <-> UDP-galactose  (cytosol)

2. UDP-D-galactopyranose furanomutase, EC 5.4.99.9
   UDP-galactose <-> UDP-D-galacto-1,4-furanose  (cytosol)

3. 1-alpha-D-Galactosyl-myo-inositol:sucrose, EC 2.4.1.82
   Sucrose + Galactinol <-> L-Inositol + Melitose  (cytosol)